L-arginine degradation via ADI pathway in Streptomyces caatingaensis

Class: Amino-acid degradation. Proteins placed by automatic annotation (unreviewed entries).

Sub-pathway: carbamoyl phosphate from L-arginine
Step 1 of 2: arginine deiminase (EC 3.5.3.6). Genes: arcA (AC230_00985, A0A0K9XKX4)
  L-arginine + H2O = L-citrulline + NH4(+) [RHEA:19597]
